Peptidoglycan biosynthesis in Coleofasciculus chthonoplastes PCC 7420

Class: Cell wall biogenesis. Proteins placed by automatic annotation (unreviewed entries).

Member: D-alanine--D-alanine ligase (EC 6.3.2.4). Genes: ddl (MC7420_5250, B4W2N9)
  2 D-alanine + ATP = D-alanyl-D-alanine + ADP + phosphate + H(+) [RHEA:11224]
Member: UDP-N-acetylmuramate dehydrogenase (EC 1.3.1.98). Genes: murB (MC7420_217, B4VLI3), murB (MC7420_3728, B4VX54)
  UDP-N-acetyl-alpha-D-muramate + NADP(+) = UDP-N-acetyl-3-O-(1-carboxyvinyl)-alpha-D-glucosamine + NADPH + H(+) [RHEA:12248]
Member: glutamate racemase (EC 5.1.1.3). Genes: murI (MC7420_983, B4W0A2)
  L-glutamate = D-glutamate [RHEA:12813]
Member: UDP-N-acetylmuramoyl-L-alanine--D-glutamate ligase (EC 6.3.2.9). Genes: murD (MC7420_5843, B4VW15)
  UDP-N-acetyl-alpha-D-muramoyl-L-alanine + D-glutamate + ATP = UDP-N-acetyl-alpha-D-muramoyl-L-alanyl-D-glutamate + ADP + phosphate + H(+) [RHEA:16429]
Member: UDP-N-acetylmuramate--L-alanine ligase (EC 6.3.2.8). Genes: murC (MC7420_478, B4VLI2)
  UDP-N-acetyl-alpha-D-muramate + L-alanine + ATP = UDP-N-acetyl-alpha-D-muramoyl-L-alanine + ADP + phosphate + H(+) [RHEA:23372]
Member: UDP-N-acetylmuramoyl-L-alanyl-D-glutamate--2,6-diaminopimelate ligase (EC 6.3.2.13). Genes: murE (MC7420_1900, B4VMB0)
  UDP-N-acetyl-alpha-D-muramoyl-L-alanyl-D-glutamate + meso-2,6-diaminopimelate + ATP = UDP-N-acetyl-alpha-D-muramoyl-L-alanyl-gamma-D-glutamyl-meso-2,6-diaminopimelate + ADP + phosphate + H(+) [RHEA:23676]
Member: peptidoglycan glycosyltransferase (EC 2.4.99.28). Genes: rodA (MC7420_2212, B4VS23)
  [GlcNAc-(1->4)-Mur2Ac(oyl-L-Ala-gamma-D-Glu-L-Lys-D-Ala-D-Ala)](n)-di-trans,octa-cis-undecaprenyl diphosphate + beta-D-GlcNAc-(1->4)-Mur2Ac(oyl-L-Ala-gamma-D-Glu-L-Lys-D-Ala-D-Ala)-di-trans,octa-cis-undecaprenyl diphosphate = [GlcNAc-(1->4)-Mur2Ac(oyl-L-Ala-gamma-D-Glu-L-Lys-D-Ala-D-Ala)](n+1)-di-trans,octa-cis-undecaprenyl diphosphate + di-trans,octa-cis-undecaprenyl diphosphate + H(+) [RHEA:23708]
Member: UDP-N-acetylmuramoyl-tripeptide--D-alanyl-D-alanine ligase (EC 6.3.2.10). Genes: murF (MC7420_2660, B4VYD3)
  D-alanyl-D-alanine + UDP-N-acetyl-alpha-D-muramoyl-L-alanyl-gamma-D-glutamyl-meso-2,6-diaminopimelate + ATP = UDP-N-acetyl-alpha-D-muramoyl-L-alanyl-gamma-D-glutamyl-meso-2,6-diaminopimeloyl-D-alanyl-D-alanine + ADP + phosphate + H(+) [RHEA:28374]
Member: phospho-N-acetylmuramoyl-pentapeptide-transferase (EC 2.7.8.13). Genes: mraY (MC7420_6408, B4VQI4)
  UDP-N-acetyl-alpha-D-muramoyl-L-alanyl-gamma-D-glutamyl-meso-2,6-diaminopimeloyl-D-alanyl-D-alanine + di-trans,octa-cis-undecaprenyl phosphate = di-trans,octa-cis-undecaprenyl diphospho-N-acetyl-alpha-D-muramoyl-L-alanyl-D-glutamyl-meso-2,6-diaminopimeloyl-D-alanyl-D-alanine + UMP [RHEA:28386]
Member: undecaprenyldiphospho-muramoylpentapeptide beta-N-acetylglucosaminyltransferase (EC 2.4.1.227). Genes: murG (MC7420_7767, B4VJK1)
  di-trans,octa-cis-undecaprenyl diphospho-N-acetyl-alpha-D-muramoyl-L-alanyl-D-glutamyl-meso-2,6-diaminopimeloyl-D-alanyl-D-alanine + UDP-N-acetyl-alpha-D-glucosamine = di-trans,octa-cis-undecaprenyl diphospho-[N-acetyl-alpha-D-glucosaminyl-(1->4)]-N-acetyl-alpha-D-muramoyl-L-alanyl-D-glutamyl-meso-2,6-diaminopimeloyl-D-alanyl-D-alanine + UDP + H(+) [RHEA:31227]
Member: lipid II isoglutaminyl synthase (glutamine-hydrolyzing) (EC 6.3.5.13); glutaminase (EC 3.5.1.2). Genes: gatD (MC7420_4852, B4VNU8)
  beta-D-GlcNAc-(1->4)-Mur2Ac(oyl-L-Ala-gamma-D-Glu-L-Lys-D-Ala-D-Ala)-di-trans,octa-cis-undecaprenyl diphosphate + L-glutamine + ATP + H2O = beta-D-GlcNAc-(1->4)-Mur2Ac(oyl-L-Ala-D-isoglutaminyl-L-Lys-D-Ala-D-Ala)-di-trans,octa-cis-undecaprenyl diphosphate + L-glutamate + ADP + phosphate + H(+) [RHEA:57928]
  L-glutamine + H2O = L-glutamate + NH4(+) [RHEA:15889]
Member: lipid II isoglutaminyl synthase (glutamine-hydrolyzing) (EC 6.3.5.13). Genes: murT (MC7420_4570, B4VNV1)
  beta-D-GlcNAc-(1->4)-Mur2Ac(oyl-L-Ala-gamma-D-Glu-L-Lys-D-Ala-D-Ala)-di-trans,octa-cis-undecaprenyl diphosphate + L-glutamine + ATP + H2O = beta-D-GlcNAc-(1->4)-Mur2Ac(oyl-L-Ala-D-isoglutaminyl-L-Lys-D-Ala-D-Ala)-di-trans,octa-cis-undecaprenyl diphosphate + L-glutamate + ADP + phosphate + H(+) [RHEA:57928]
  beta-D-GlcNAc-(1->4)-Mur2Ac(oyl-L-Ala-gamma-D-Glu-L-Lys-D-Ala-D-Ala)-di-trans,octa-cis-undecaprenyl diphosphate + ATP = beta-D-GlcNAc-(1->4)-Mur2Ac(oyl-L-Ala-gamma-D-O-P-Glu-L-Lys-D-Ala-D-Ala)-di-trans,octa-cis-undecaprenyl diphosphate + ADP [RHEA:59488]
  beta-D-GlcNAc-(1->4)-Mur2Ac(oyl-L-Ala-gamma-D-O-P-Glu-L-Lys-D-Ala-D-Ala)-di-trans,octa-cis-undecaprenyl diphosphate + NH4(+) = beta-D-GlcNAc-(1->4)-Mur2Ac(oyl-L-Ala-D-isoglutaminyl-L-Lys-D-Ala-D-Ala)-di-trans,octa-cis-undecaprenyl diphosphate + phosphate + H(+) [RHEA:57932]
Member: UDP-N-acetyl-alpha-D-muramoyl-L-alanyl-L-glutamate epimerase (EC 5.1.1.23). Genes: murL (MC7420_3578, B4W068)
  UDP-N-acetyl-alpha-D-muramoyl-L-alanyl-L-glutamate + ATP + H2O = UDP-N-acetyl-alpha-D-muramoyl-L-alanyl-D-glutamate + AMP + diphosphate + H(+) [RHEA:58812]
Other members. Genes: MC7420_7267 (B4VHL5), MC7420_774 (B4VSZ3), murJ (MC7420_5925, B4VW67)
